Fatty Acid Metabolism in Streptomyces rochei NRRL B 2410
Subsystem of EMBL GEMs Streptomyces rochei NRRL B 2410, a genome-scale metabolic model of Streptomyces rochei NRRL B 2410. It holds 10 reactions and 7 genes.
The model file names no subsystems; reactions are grouped by the subsystem or pathway that their identifiers have in BiGG, VMH, KEGG or MetaCyc, so a group may be only a fragment of its pathway.

1. Stearoyl CoA desaturase  n C180CoA   n C181CoA (DESAT18), EC 1.14.19.1
   H+ + NADPH + O2 + Stearoyl-CoA (n-C18:0CoA) → 2 H2O + NADP+ + Octadecenoyl-CoA (n-C18:1CoA)  (cytosol)
   Genes: WP_019330338.1

2. FAO10
   ATP + 9 CoA + 7 FAD + 8 H2O + 8 NAD+ + Octadecenoate (n-C18:1) → 9 Acetyl-CoA + AMP + 7 FADH2 + 8 H+ + 8 NADH + Diphosphate  (cytosol)
   Genes: WP_019330352.1 and P7W03_RS07815 and WP_086875253.1 and WP_086876077.1

3. FAO11
   ATP + 8 CoA + 6 FAD + 7 H2O + Hexadecenoate (n-C16:1) + 7 NAD+ → 8 Acetyl-CoA + AMP + 6 FADH2 + 7 H+ + 7 NADH + Diphosphate  (cytosol)
   Genes: WP_019330352.1 and P7W03_RS07815 and WP_086875253.1 and WP_086876077.1

4. Fatty acid oxidation (n-C16:0) (FAO2)
   ATP + 8 CoA + 7 FAD + 7 H2O + Hexadecanoate (n-C16:0) + 7 NAD+ → 8 Acetyl-CoA + AMP + 7 FADH2 + 7 H+ + 7 NADH + Diphosphate  (cytosol)
   Genes: WP_019330352.1 and P7W03_RS07815 and WP_086875253.1 and WP_086876077.1

5. Fatty acid synthase  n C140 (FAS140), EC 2.3.1.85
   Dodecanoate (n-C12:0) + 3 H+ + Malonyl-CoA + 2 NADPH → CO2 + CoA + H2O + 2 NADP+ + Tetradecanoate (n-C14:0)  (cytosol)
   Genes: P7W03_RS11750

6. Fatty acid oxidation (tetradecanoate) (FAO1)
   ATP + 7 CoA + 6 FAD + 6 H2O + 6 NAD+ + Tetradecanoate (n-C14:0) → 7 Acetyl-CoA + AMP + 6 FADH2 + 6 H+ + 6 NADH + Diphosphate  (cytosol)
   Genes: WP_019330352.1 and P7W03_RS07815 and WP_086875253.1 and WP_086876077.1

7. PLCD
   H2O + Phosphatidyl 1D myo inositol → 1,2-Diacyl-sn-glycerol (dihexadecanoyl, n-C16:0) + H+ + 1D-myo-Inositol 1-phosphate  (cytosol)
   Genes: WP_086878600.1

8. PLIPA1E180, EC 3.1.1.32
   H2O + Phosphatidylethanolamine (dioctadecanoyl, n-C18:0) → 2-Acyl-sn-glycero-3-phosphoethanolamine (n-C18:0) + H+ + Octadecanoate (n-C18:0)  (cytosol)

9. Fatty acid oxidation (octadecanoate) (FAO3)
   ATP + 9 CoA + 8 FAD + 8 H2O + 8 NAD+ + Octadecanoate (n-C18:0) → 9 Acetyl-CoA + AMP + 8 FADH2 + 8 H+ + 8 NADH + Diphosphate  (cytosol)
   Genes: WP_019330352.1 and P7W03_RS07815 and WP_086875253.1 and WP_086876077.1

10. FAS200
   3 H+ + Malonyl-CoA + 2 NADPH + Octadecanoate (n-C18:0) → CO2 + CoA + H2O + 2 NADP+ + Arachidic acid  (cytosol)